[NiFe] hydrogenase maturation in Malaciobacter halophilus

Class: Protein modification. Proteins placed by automatic annotation (unreviewed entries).

Member. Genes: hypF (CP960_11850, A0A2N1J068)
  C-terminal L-cysteinyl-[HypE protein] + carbamoyl phosphate + ATP + H2O = C-terminal S-carboxamide-L-cysteinyl-[HypE protein] + AMP + phosphate + diphosphate + H(+) [RHEA:55636]
